Sucrose metabolism in Cucurbita maxima

Class: Glycan biosynthesis. Proteins placed by automatic annotation (unreviewed entries).

Other members. Genes: LOC111471355 (A0A6J1I5X0), LOC111493178 (A0A6J1KAK3), LOC111496188 (A0A6J1KJ61)
